Pathway: Valine, leucine and isoleucine biosynthesis - Hymenobacter tibetensis
KEGG pathway htb00290
Organism: Hymenobacter tibetensis (Prokaryotes > Bacteria > Bacteroidota > Hymenobacter)
Derived from the reference map by orthology, which does not show that the pathway is active here.
Class: Metabolism > Amino acid metabolism

Valine/isoleucine biosynthesis, pyruvate => valine / 2-oxobutanoate => isoleucine (module M00019, complete in this genome)
(1) Pyruvate => (S)-2-Acetolactate. (S)-2-Acetolactate + CO2 <=> 2 Pyruvate (R00226, EC 2.2.1.6). Catalysed by acetolactate synthase I/II/III large subunit: ilvB (MTX78_05660); acetolactate synthase I/III small subunit: ilvN (MTX78_05665).
(2) (S)-2-Acetolactate <=> 3-Hydroxy-3-methyl-2-oxobutanoic acid (R05071, EC 1.1.1.86). Catalysed by ketol-acid reductoisomerase: ilvC (MTX78_05670).
(3) 3-Hydroxy-3-methyl-2-oxobutanoic acid <=> (R)-2,3-Dihydroxy-3-methylbutanoate. (R)-2,3-Dihydroxy-3-methylbutanoate + NADP+ <=> 3-Hydroxy-3-methyl-2-oxobutanoic acid + NADPH + H+ (R04440, EC 1.1.1.86). Catalysed by ketol-acid reductoisomerase: ilvC.
- Alternative to steps 2-3: (S)-2-Acetolactate => (R)-2,3-Dihydroxy-3-methylbutanoate. (R)-2,3-Dihydroxy-3-methylbutanoate + NADP+ <=> (S)-2-Acetolactate + NADPH + H+ (R04439, EC 1.1.1.86). Catalysed by ketol-acid reductoisomerase: ilvC.
(4) (R)-2,3-Dihydroxy-3-methylbutanoate => 3-Methyl-2-oxobutanoic acid. (R)-2,3-Dihydroxy-3-methylbutanoate <=> 3-Methyl-2-oxobutanoic acid + H2O (R04441, EC 4.2.1.9). Catalysed by dihydroxy-acid dehydratase: ilvD (MTX78_05655).
(5) 3-Methyl-2-oxobutanoic acid => L-Valine. L-Valine + 2-Oxoglutarate <=> 3-Methyl-2-oxobutanoic acid + L-Glutamate (R01214, EC 2.6.1.42). Catalysed by branched-chain amino acid aminotransferase: MTX78_05650, MTX78_11705, MTX78_17440.
(6) New starting compound: 2-Oxobutanoate => (S)-2-Aceto-2-hydroxybutanoate. Pyruvate + 2-Oxobutanoate <=> (S)-2-Aceto-2-hydroxybutanoate + CO2 (R08648, EC 2.2.1.6). Catalysed by acetolactate synthase I/II/III large subunit: ilvB; acetolactate synthase I/III small subunit: ilvN.
(7) (S)-2-Aceto-2-hydroxybutanoate <=> (R)-3-Hydroxy-3-methyl-2-oxopentanoate (R05069, EC 1.1.1.86). Catalysed by ketol-acid reductoisomerase: ilvC.
(8) (R)-3-Hydroxy-3-methyl-2-oxopentanoate <=> (R)-2,3-Dihydroxy-3-methylpentanoate. (R)-2,3-Dihydroxy-3-methylpentanoate + NADP+ <=> (R)-3-Hydroxy-3-methyl-2-oxopentanoate + NADPH + H+ (R05068, EC 1.1.1.86). Catalysed by ketol-acid reductoisomerase: ilvC.
(9) (R)-2,3-Dihydroxy-3-methylpentanoate => (S)-3-Methyl-2-oxopentanoic acid. (R)-2,3-Dihydroxy-3-methylpentanoate <=> (S)-3-Methyl-2-oxopentanoic acid + H2O (R05070, EC 4.2.1.9). Catalysed by dihydroxy-acid dehydratase: ilvD.
(10) (S)-3-Methyl-2-oxopentanoic acid => L-Isoleucine. L-Isoleucine + 2-Oxoglutarate <=> (S)-3-Methyl-2-oxopentanoic acid + L-Glutamate (R02199, EC 2.6.1.42). Catalysed by branched-chain amino acid aminotransferase: MTX78_05650, MTX78_11705, MTX78_17440.

Leucine biosynthesis, 2-oxoisovalerate => 2-oxoisocaproate (module M00432, complete in this genome)
(1) 3-Methyl-2-oxobutanoic acid + Acetyl-CoA => alpha-Isopropylmalate. alpha-Isopropylmalate + CoA <=> Acetyl-CoA + 3-Methyl-2-oxobutanoic acid + H2O (R01213, EC 2.3.3.13). Catalysed by 2-isopropylmalate synthase: MTX78_05630.
(2) alpha-Isopropylmalate <=> (2R,3S)-3-Isopropylmalate. alpha-Isopropylmalate <=> 2-Isopropylmaleate + H2O (R03968, EC 4.2.1.33). Catalysed by 3-isopropylmalate/(R)-2-methylmalate dehydratase large subunit: leuC (MTX78_05635); 3-isopropylmalate/(R)-2-methylmalate dehydratase small subunit: leuD (MTX78_05640). Then: (2R,3S)-3-Isopropylmalate <=> 2-Isopropylmaleate + H2O (R04001, EC 4.2.1.33). Catalysed by 3-isopropylmalate/(R)-2-methylmalate dehydratase large subunit: leuC; 3-isopropylmalate/(R)-2-methylmalate dehydratase small subunit: leuD.
(3) (2R,3S)-3-Isopropylmalate => 4-Methyl-2-oxopentanoate. (2R,3S)-3-Isopropylmalate + NAD+ <=> (2S)-2-Isopropyl-3-oxosuccinate + NADH + H+ (R04426, EC 1.1.1.85). Catalysed by 3-isopropylmalate dehydrogenase: leuB (MTX78_05645). Then: 4-Methyl-2-oxopentanoate + CO2 <=> (2S)-2-Isopropyl-3-oxosuccinate (R01652). Non-enzymatic.

Isoleucine biosynthesis, pyruvate => 2-oxobutanoate (module M00535, partly present)
(1) Pyruvate => (R)-2-Methylmalate. Reaction R07399. No gene is listed for this step.
(2) (R)-2-Methylmalate => 2-Methylmaleate. (R)-2-Methylmalate <=> 2-Methylmaleate + H2O (R03896, EC 4.2.1.35). Catalysed by 3-isopropylmalate/(R)-2-methylmalate dehydratase large subunit: leuC; 3-isopropylmalate/(R)-2-methylmalate dehydratase small subunit: leuD.
(3) 2-Methylmaleate => D-erythro-3-Methylmalate. 2-Methylmaleate + H2O <=> D-erythro-3-Methylmalate (R03898, EC 4.2.1.35). Catalysed by 3-isopropylmalate/(R)-2-methylmalate dehydratase large subunit: leuC; 3-isopropylmalate/(R)-2-methylmalate dehydratase small subunit: leuD.
(4) D-erythro-3-Methylmalate => 2-Oxobutanoate. 2-Oxobutanoate + CO2 + NADH + H+ <=> D-erythro-3-Methylmalate + NAD+ (R00994, EC 1.1.1.85). Catalysed by 3-isopropylmalate dehydrogenase: leuB.

Further reactions
- L-Threonine => 2-Oxobutanoate. L-Threonine <=> 2-Oxobutanoate + Ammonia (R00996, EC 4.3.1.19). Catalysed by threonine dehydratase: ilvA (MTX78_05675).
- 3-Methyl-2-oxobutanoic acid => L-Valine. L-Valine + H2O + NAD+ <=> 3-Methyl-2-oxobutanoic acid + Ammonia + NADH + H+ (R01434, EC 1.4.1.9). Catalysed by leucine dehydrogenase: MTX78_21885.
- (S)-3-Methyl-2-oxopentanoic acid => L-Isoleucine. L-Isoleucine + NAD+ + H2O <=> (S)-3-Methyl-2-oxopentanoic acid + Ammonia + NADH + H+ (R02196, EC 1.4.1.9). Catalysed by leucine dehydrogenase: MTX78_21885.
- L-Leucine <=> 4-Methyl-2-oxopentanoate. L-Leucine + H2O + NAD+ <=> 4-Methyl-2-oxopentanoate + Ammonia + NADH + H+ (R01088, EC 1.4.1.9). Catalysed by leucine dehydrogenase: MTX78_21885.
- L-Leucine <=> 4-Methyl-2-oxopentanoate. L-Leucine + 2-Oxoglutarate <=> 4-Methyl-2-oxopentanoate + L-Glutamate (R01090, EC 2.6.1.42). Catalysed by branched-chain amino acid aminotransferase: MTX78_05650, MTX78_11705, MTX78_17440.

Modules complete in this genome
- Valine/isoleucine biosynthesis, pyruvate => valine / 2-oxobutanoate => isoleucine (M00019)
- Isoleucine biosynthesis, threonine => 2-oxobutanoate => isoleucine (M00570)
- Leucine biosynthesis, 2-oxoisovalerate => 2-oxoisocaproate (M00432)
